EMBL GEMs Bartonella schoenbuchensis R1, a genome-scale metabolic model of Bartonella schoenbuchensis R1: subsystems with one or two reactions
The model file names no subsystems; reactions are grouped by the subsystem or pathway that their identifiers have in BiGG, VMH, KEGG or MetaCyc, so a group may be only a fragment of its pathway.

PHAs Metabolism
- (R)-3-Hydroxyhexanoyl-[acyl-carrier protein] + CoA ⇌ Acyl carrier protein + (R)-Hydroxyhexanoyl-CoA in the cytosol. 3 Hydroxyacyl ACPCoA Transacylase, no gene assigned.
- 3-Oxohexanoyl-CoA + H+ + NADPH ⇌ NADP+ + (R)-Hydroxyhexanoyl-CoA in the cytosol. 3R  3 Hydroxyacyl CoANADP oxidoreductase (EC 1.1.1.36), encoded by WP_078689573.1.

Propanoate metabolism
- ATP + CoA + Propionate (n-C3:0) → AMP + Propanoyl-CoA + Diphosphate in the cytosol. Acetyl-CoA synthase (propionate) (EC 6.2.1.17), no gene assigned.

Nucleotide Metabolism
- AMP + Inorganic triphosphate ⇌ ADP + Diphosphate in the cytosol. Adenylate kinase (Inorganic triphosphate) (EC 2.7.4.3), encoded by WP_078689884.1.
- ATP + Ammonium + UTP → ADP + CTP + 2 H+ + Phosphate in the cytosol. CTP synthase  NH3 (EC 6.3.4.2), encoded by WP_078689606.1.

Purine metabolism (De novo)
- 5-amino-1-(5-phospho-D-ribosyl)imidazole + ATP + CO2 + H2O → 5-amino-1-(5-phospho-D-ribosyl)imidazole-4-carboxylate + ADP + 2 H+ + Phosphate in the cytosol. Phosphoribosylaminoimidazole carboxylase  ATP dependent, encoded by WP_078690155.1 and WP_078690156.1.

IMP Biosynthesis
- 5-amino-1-(5-phospho-D-ribosyl)imidazole + CO2 ⇌ 5-amino-1-(5-phospho-D-ribosyl)imidazole-4-carboxylate + H+ in the cytosol. Phosphoribosylaminoimidazole carboxylase (EC 4.1.1.21), encoded by WP_078690155.1 and WP_078690156.1.

TCA cycle
- NAD+ + Dihydrolipoamide → H+ + NADH + Lipoamide in the cytosol. Pyruvate dehydrogenase (dihydrolipoamide dehydrogenase) reversible (EC 1.8.1.4), no gene assigned.
- 2-Oxoglutarate + H+ + Lipoamide ⇌ CO2 + S Succinyldihydrolipoamide in the cytosol. Oxoglutarate dehydrogenase (lipoamide) (EC 1.2.4.2), encoded by WP_078690261.1.

Starch and sucrose metabolism
- ATP + H2O + Cellobiose → ADP + D-Glucose 6-phosphate + D-Glucose + H+ in the cytosol. Beta-glucoside kinase, no gene assigned.

Cellulose Metabolism
- Phosphate + Cellobiose ⇌ D-Glucose 1-phosphate + D-Glucose in the cytosol. Cellobiose phosphorylase (EC 2.4.1.20), encoded by WP_078689326.1.

Purine metabolism
- ATP + Deoxyadenosine → ADP + DAMP + H+ in the cytosol. Deoxyadenosine kinase (EC 2.7.1.76), no gene assigned.
- ATP + Deoxyguanosine → ADP + DGMP + H+ in the cytosol. Deoxyguanosine kinase (EC 2.7.1.113, 2.7.1.145, 2.7.1.74), no gene assigned.

Pyrimidine metabolism
- CTP + H+ + H2O → Ammonium + UTP in the cytosol. DCTP deaminase (EC 3.5.4.13), encoded by WP_010703337.1.

Riboflavin metabolism
- GTP + 3 H2O → Formate + 2 H+ + Diphosphate + 2 5 Diamino 6 hydroxy 4 5 phosphoribosylamino pyrimidine in the cytosol. GTP cyclohydrolase II, encoded by WP_078689507.1.
- H+ + H2O + 2 5 Diamino 6 hydroxy 4 5 phosphoribosylamino pyrimidine → 5-Amino-6-(5'-phosphoribosylamino)uracil + Ammonium in the cytosol. Diaminohydroxyphosphoribosylaminopyrimidine deaminase, encoded by WP_078689686.1.

Energy Metabolism
- 2 Fe3+ [extracellular space] + Ubiquinol [cytosol] → 2 Fe2+ [extracellular space] + 2 H+ [extracellular space] + Ubiquinone [cytosol]. Quinon:iron(III) oxidoreductase, no gene assigned.
- 3 H+ + NADH + Ferredoxin (reduced form 4:2) → 2 H2 + NAD+ + Ferredoxin (oxidized form 4:2) in the cytosol. Ferredoxin NADH linked hydrogenase, no gene assigned.

Galactose metabolism
- Alpha-D-Galactose 1-phosphate + H+ + UTP ⇌ Diphosphate + UDPgalactose in the cytosol. Galactose 1 phosphate uridylyltransferase (EC 2.7.7.64), no gene assigned.

Glycine, serine and threonine metabolism
- Glycine + H+ + Lipoylprotein → CO2 + S Aminomethyldihydrolipoylprotein in the cytosol. Glycine-cleavage complex (EC 1.4.4.2), encoded by WP_078690329.1.

One carbon pool by folate
- 5,6,7,8-Tetrahydrofolate + S Aminomethyldihydrolipoylprotein → 5,10-Methylenetetrahydrofolate + Ammonium + Dihydrolipolprotein in the cytosol. Glycine cleavage complex (EC 2.1.2.10), no gene assigned.

Methylglyoxal Metabolism
- H2O + (R)-S-Lactoylglutathione → Reduced glutathione + H+ + D-Lactate in the cytosol. Hydroxyacylglutathione hydrolase (EC 3.1.2.6), encoded by WP_078689981.1.
- Dihydroxyacetone phosphate → Methylglyoxal + Phosphate in the cytosol. Methylglyoxal synthase (EC 4.2.3.3), spontaneous (no gene).

Calvin cycle/Pentose phosphate pathway
- (R)-S-Lactoylglutathione ⇌ Reduced glutathione + Methylglyoxal in the cytosol. Glyoxalase I; Ni-dependent (EC 4.4.1.5), no gene assigned.

Glutathione metabolism
- Reduced glutathione + H2O → Cys-Gly + L-Glutamate in the cytosol. Glutathione hydralase (periplasmic) (EC 3.4.19, 3.4.19.13), no gene assigned.

Butanoate metabolism
- CO2 + H2O ⇌ H+ + Bicarbonate in the cytosol. HCO3 equilibration reaction (EC 4.2.1.1), encoded by WP_078690343.1 (can also be spontaneous).

Glycine, serine, alanine, and threonine metabolism
- L-Homoserine + NAD+ ⇌ L-Aspartate 4-semialdehyde + H+ + NADH in the cytosol. HSDx (EC 1.1.1.3), encoded by WP_078689814.1.

Carbohydrates and related molecules
- ATP + 2-Inosose → ADP + Dihydroxyacetone phosphate + 2 H+ + Malonate semialdehyde in the cytosol. Inositol catabolic reactions  lumped, no gene assigned.
- 2-Methylcitrate ⇌ Methylisocitrate in the cytosol. Methyl cis aconitase, no gene assigned.

Amino acids and related molecules
- H2O + 4-Imidazolone-5-propanoate → N-Formimidoyl-L-glutamate in the cytosol. Imidazolonepropionase (EC 3.5.2, 3.5.2.7), no gene assigned.

Channel-type facilitator
- Potassium [cytosol] + H+ [extracellular space] → H+ [cytosol] + Potassium [extracellular space]. Potassium transport out via proton antiport, encoded by WP_078690253.1 or WP_078690255.1 or WP_078690256.1 or WP_078690257.1.

Anaplerotic Reactions
- L-Malate + NADP+ → CO2 + NADPH + Pyruvate in the cytosol. Malic enzyme (NADP) (EC 1.1.1.40), encoded by WP_078690279.1 or WP_078690302.1.
- H2O + Diphosphate → H+ + 2 Phosphate in the cytosol. Inorganic diphosphatase (EC 3.6.1.1), encoded by WP_010703413.1 or WP_078689678.1.

Polyprenyl Metabolism
- 2-C-methyl-D-erythritol 2,4-cyclodiphosphate + H+ → 1-hydroxy-2-methyl-2-(E)-butenyl 4-diphosphate + H2O in the cytosol. 2C-methyl-D-erythritol 2,4 cyclodiphosphate dehydratase, encoded by WP_078690205.1.

Inositol phosphate metabolism
- D-Glucose 6-phosphate → 1D-myo-Inositol 1-phosphate in the cytosol. Myo Inositol 1 phosphate synthase (EC 5.5.1.4), no gene assigned.

Inositol Metabolism
- CoA + Malonate semialdehyde + NAD+ → Acetyl-CoA + CO2 + NADH in the cytosol. Methylmalonate-semialdehyde dehydrogenase (malonic semialdehyde) (EC 1.2.1.27), no gene assigned.

Wood Ljungadhl Pathway
- H+ + 5,10-Methylenetetrahydrofolate + 2 NADH + Ferredoxin (oxidized form 4:2) ⇌ 5-Methyltetrahydrofolate + 2 NAD+ + Ferredoxin (reduced form 4:2) in the cytosol. 5,10-methylenetetrahydrofolate reductase (Ferredoxin) Electron bifurcating, no gene assigned.

Biomass and maintenance functions
- ATP + H2O → ADP + H+ + Phosphate in the cytosol. Nucleoside-triphosphatase (ATP) (EC 3.6.4.9), encoded by WP_078689311.1 or WP_078690175.1.
- ATP + H2O → ADP + H+ + Phosphate in the cytosol. ATP maintenance requirement (EC 3.6.1.15, 3.6.1.3, 3.6.1.5), spontaneous (no gene).

Respiration
- ATP + Diphosphate → ADP + Inorganic triphosphate in the cytosol. Polyphosphate kinase, encoded by WP_078689803.1.

CoA Biosynthesis
- D-4'-Phosphopantothenate + ATP + L-Cysteine → N-((R)-4-Phosphopantothenoyl)-L-cysteine + AMP + H+ + Diphosphate in the cytosol. 4'-Phosphopantothenate:L-cysteine ligase (EC 6.3.2.5), no gene assigned.

Nucleotides and nucleic acids
- ATP + N2-Formyl-N1-(5-phospho-D-ribosyl)glycinamide + L-Glutamine + H2O → ADP + 2-(Formamido)-N1-(5-phospho-D-ribosyl)acetamidine + L-Glutamate + 2 H+ + Phosphate in the cytosol. Phosphoribosylformylglycinamidine synthase (EC 6.3.5.3), encoded by WP_078689794.1 and WP_078689795.1 and WP_078689797.1.
- ATP + 2-(Formamido)-N1-(5-phospho-D-ribosyl)acetamidine → ADP + 5-amino-1-(5-phospho-D-ribosyl)imidazole + H+ + Phosphate in the cytosol. Phosphoribosylaminoimidazole synthetase (EC 6.3.3.1), no gene assigned.

FUM transport
- Succinate [cytosol] + Fumarate [extracellular space] ⇌ Fumarate [cytosol] + Succinate [extracellular space]. Succinate:fumarate antiporter, no gene assigned.

Cofactor and Prosthetic Group Metabolism
- Hydrogen peroxide + Reduced thioredoxin → 2 H2O + Oxidized thioredoxin in the cytosol. Hydrogen peroxide reductase (thioredoxin) (EC 1.11.1.16), encoded by WP_078689286.1 and WP_078689776.1.

ATP-driven transport
- ATP [cytosol] + H2O [cytosol] + L-Threonine [extracellular space] → ADP [cytosol] + H+ [cytosol] + Phosphate [cytosol] + L-Threonine [cytosol]. L-threonine transport via ABC system, encoded by WP_078689741.1 and WP_078689742.1 and WP_078689743.1 and WP_078689744.1 and WP_078689745.1.

Thiamine metabolism
- H2O + Thiamin → 4-Amino-5-hydroxymethyl-2-methylpyrimidine + 4-Methyl-5-(2-hydroxyethyl)-thiazole + H+ in the cytosol. Thiaminase (EC 3.5.99.2), no gene assigned.

Aromatic Compounds Degradation, Toluene Pathway
- H+ + NADH + O2 + Toluene → H2O + NAD+ + Benzyl alcohol in the cytosol. Toluene monooxygenase  pWW0 (EC 1.14.13, 1.14.13.), no gene assigned.